Galactose metabolism in Thioalkalivibrio nitratireducens DSM 14787

Class: Carbohydrate metabolism. Proteins placed by automatic annotation (unreviewed entries).

Member: UDP-glucose 4-epimerase (EC 5.1.3.2). Genes: exoB [H] (TVNIR_3850, L0E0W3)
  UDP-alpha-D-glucose = UDP-alpha-D-galactose [RHEA:22168]
